Propanoate degradation in Leucobacter luti

Class: Organic acid metabolism. Proteins placed by automatic annotation (unreviewed entries).

Member: aconitate hydratase (EC 4.2.1.3). Genes: EV139_2991 (A0A4Q7TIR7), EDF62_3227 (A0A4R6RTZ2)
  citrate = D-threo-isocitrate [RHEA:10336]
Member: methylisocitrate lyase (EC 4.1.3.30). Genes: EV139_1901 (A0A4Q7TUQ4), EDF62_1006 (A0A4R6S6Z8)
  (2S,3R)-3-hydroxybutane-1,2,3-tricarboxylate = pyruvate + succinate [RHEA:16809]
Member: 3-isopropylmalate dehydratase (EC 4.2.1.33). Genes: leuC (EV139_2167, A0A4Q7TVI0), leuC (EDF62_2874, A0A4R6RVZ6)
  (2R,3S)-3-isopropylmalate = (2S)-2-isopropylmalate [RHEA:32287]
